# Aminobenzoate degradation - Planococcus dechangensis
KEGG pathway pdec00627
Organism: Planococcus dechangensis (Prokaryotes > Bacteria > Bacilli > Planococcus)
The steps and any description are KEGG's general ones. This genome's genes are matched to them by orthology.
Class: Metabolism > Xenobiotics biodegradation and metabolism

Reactions
4-Hydroxy-3-methoxy-benzaldehyde => Vanillate. 4-Hydroxy-3-methoxy-benzaldehyde + NAD+ + H2O <=> Vanillate + NADH + H+ (R05699, EC 1.2.1.67). Catalysed by vanillin dehydrogenase: H1Q58_05670.
Parathion => Paraoxon. Parathion + [Reduced NADPH---hemoprotein reductase] + Oxygen <=> Paraoxon + [Oxidized NADPH---hemoprotein reductase] + Sulfur + H2O (R05259, EC 1.14.14.1). Catalysed by cytochrome P450 / NADPH-cytochrome P450 reductase: H1Q58_03810.
Benzamide => Benzoate. Benzamide + H2O <=> Benzoate + Ammonia (R05590, EC 3.5.1.4). Catalysed by amidase: H1Q58_03465, H1Q58_04780, H1Q58_14295, H1Q58_15645.
